Ubiquinone biosynthesis in Legionella oakridgensis ATCC 33761 = DSM 21215

Class: Cofactor biosynthesis. Proteins placed by automatic annotation (unreviewed entries).

Member: 4-hydroxybenzoate polyprenyltransferase (EC 2.5.1.39). Genes: ubiA (Loa_01783, W0BBX0)
  all-trans-octaprenyl diphosphate + 4-hydroxybenzoate = 4-hydroxy-3-(all-trans-octaprenyl)benzoate + diphosphate [RHEA:27782]
Member: 2-methoxy-6-polyprenyl-1,4-benzoquinol methylase (EC 2.1.1.201); demethylmenaquinone methyltransferase (EC 2.1.1.163). Genes: ubiE (Loa_02838, W0BID3)
  a 2-methoxy-6-(all-trans-polyprenyl)benzene-1,4-diol + S-adenosyl-L-methionine = a 5-methoxy-2-methyl-3-(all-trans-polyprenyl)benzene-1,4-diol + S-adenosyl-L-homocysteine + H(+) [RHEA:28286]
  a 2-demethylmenaquinol + S-adenosyl-L-methionine = a menaquinol + S-adenosyl-L-homocysteine + H(+) [RHEA:42640]
Member: 3-demethylubiquinol 3-O-methyltransferase (EC 2.1.1.64); 2-polyprenyl-6-hydroxyphenol methylase (EC 2.1.1.222). Genes: ubiG (Loa_01698, W0BBN7)
  a 3-demethylubiquinol + S-adenosyl-L-methionine = a ubiquinol + S-adenosyl-L-homocysteine + H(+) [RHEA:44380]
  a 3-(all-trans-polyprenyl)benzene-1,2-diol + S-adenosyl-L-methionine = a 2-methoxy-6-(all-trans-polyprenyl)phenol + S-adenosyl-L-homocysteine + H(+) [RHEA:31411]
Member: 3-demethoxyubiquinol 3-hydroxylase (EC 1.14.99.60). Genes: coq7 (Loa_02888, W0BI93)
  a 5-methoxy-2-methyl-3-(all-trans-polyprenyl)benzene-1,4-diol + AH2 + O2 = a 3-demethylubiquinol + A + H2O [RHEA:50908]
Other members. Genes: Loa_00089 (W0B735), Loa_00088 (W0BB76), ubiB (Loa_02836, W0BET3), ubiK (Loa_02377, W0BHN9), ubiJ (Loa_02837, W0BI49)
